Protein biosynthesis > ribosome biogenesis > rRNA biosynthesis > post-transcriptional rRNA modification > methylation > C/D small nucleolar ribonucleoprotein (snoRNP) rRNA methylation complex > methyltransferase component Nop1/fibrillarin
Solanum lycopersicum, MapMan bin assignment (MapMan store resource 539)

Identifier: 17.1.1.2.1.5.1
Parent bin: Protein biosynthesis > ribosome biogenesis > rRNA biosynthesis > post-transcriptional rRNA modification > methylation > C/D small nucleolar ribonucleoprotein (snoRNP) rRNA methylation complex

Genes assigned to this bin (1):
- LOC101261490 (rRNA 2'-O-methyltransferase fibrillarin 2-like)
